Photosynthesis > photophosphorylation > photosystem II > assembly > HCF244-OHP assembly factor complex > scaffold component HCF244
Zoysia japonica ssp. nagirizaki, MapMan bin assignment (PLAZA 5.0)

Identifier: 1.1.1.3.7.1
Parent bin: Photosynthesis > photophosphorylation > photosystem II > assembly > HCF244-OHP assembly factor complex

Genes assigned to this bin (2):
- Zjn_sc00015.1.g07650.1.am.mkhc
- Zjn_sc00078.1.g02950.1.sm.mkhc
